A KEGG organism pathway
Organism: Pandoraea faecigallinarum (Prokaryotes > Bacteria > Betaproteobacteria > Pandoraea)
Projected from a reference pathway through KEGG orthologs, so not all of it need apply to this organism.

[Reaction sequence 1 (genes listed for only part of it)]
Step 1: UDP-N-acetyl-alpha-D-glucosamine => UDP-3-O-(3-hydroxytetradecanoyl)-N-acetylglucosamine. (3R)-3-Hydroxytetradecanoyl-[acyl-carrier protein] + UDP-N-acetyl-alpha-D-glucosamine <=> Acyl-carrier protein + UDP-3-O-(3-hydroxytetradecanoyl)-N-acetylglucosamine (R04567, EC 2.3.1.129). Catalysed by UDP-N-acetylglucosamine acyltransferase: AB870_21550.
Step 2: UDP-3-O-(3-hydroxytetradecanoyl)-N-acetylglucosamine => UDP-3-O-(3-hydroxytetradecanoyl)-D-glucosamine. UDP-3-O-(3-hydroxytetradecanoyl)-N-acetylglucosamine + H2O <=> UDP-3-O-(3-hydroxytetradecanoyl)-D-glucosamine + Acetate (R04587, EC 3.5.1.108). Catalysed by UDP-3-O-[3-hydroxymyristoyl] N-acetylglucosamine deacetylase: AB870_08530.
Step 3: UDP-3-O-(3-hydroxytetradecanoyl)-D-glucosamine => UDP-2,3-bis(3-hydroxytetradecanoyl)glucosamine. UDP-3-O-(3-hydroxytetradecanoyl)-D-glucosamine + (3R)-3-Hydroxytetradecanoyl-[acyl-carrier protein] <=> UDP-2,3-bis(3-hydroxytetradecanoyl)glucosamine + Acyl-carrier protein (R04550, EC 2.3.1.191). Catalysed by UDP-3-O-[3-hydroxymyristoyl] glucosamine N-acyltransferase: AB870_21540.
Step 4: UDP-2,3-bis(3-hydroxytetradecanoyl)glucosamine => Lipid X. UDP-2,3-bis(3-hydroxytetradecanoyl)glucosamine + H2O <=> UMP + Lipid X (R04549, EC 3.6.1.54). Catalysed by UDP-2,3-diacylglucosamine hydrolase: AB870_20155.
Step 5: UDP-2,3-bis(3-hydroxytetradecanoyl)glucosamine + Lipid X => Lipid A disaccharide. UDP-2,3-bis(3-hydroxytetradecanoyl)glucosamine + Lipid X <=> UDP + Lipid A disaccharide (R04606, EC 2.4.1.182). Catalysed by lipid-A-disaccharide synthase: AB870_21555.
Step 6: Lipid A disaccharide => 2,3,2'3'-Tetrakis(3-hydroxytetradecanoyl)-D-glucosaminyl-1,6-beta-D-glucosamine 1,4'-bisphosphate. ATP + Lipid A disaccharide <=> ADP + 2,3,2'3'-Tetrakis(3-hydroxytetradecanoyl)-D-glucosaminyl-1,6-beta-D-glucosamine 1,4'-bisphosphate (R04657, EC 2.7.1.130). Catalysed by tetraacyldisaccharide 4'-kinase: AB870_06415.
Step 7: 2,3,2'3'-Tetrakis(3-hydroxytetradecanoyl)-D-glucosaminyl-1,6-beta-D-glucosamine 1,4'-bisphosphate => 3-Deoxy-D-manno-octulosonyl-lipid IV(A). 2,3,2'3'-Tetrakis(3-hydroxytetradecanoyl)-D-glucosaminyl-1,6-beta-D-glucosamine 1,4'-bisphosphate + CMP-3-deoxy-D-manno-octulosonate <=> 3-Deoxy-D-manno-octulosonyl-lipid IV(A) + CMP (R04658, EC 2.4.99.12). Catalysed by 3-deoxy-D-manno-octulosonic-acid transferase: AB870_07685.
Step 8: 3-Deoxy-D-manno-octulosonyl-lipid IV(A) => KDO2-lipid IVA. 3-Deoxy-D-manno-octulosonyl-lipid IV(A) + CMP-3-deoxy-D-manno-octulosonate <=> KDO2-lipid IVA + CMP (R05074, EC 2.4.99.13). Catalysed by 3-deoxy-D-manno-octulosonic-acid transferase: AB870_07685.
Step 9: KDO2-lipid IVA => Lauroyl-KDO2-lipid IV(A). Reaction R05146. No gene is listed for this step.
Step 10: Lauroyl-KDO2-lipid IV(A) => KDO2-lipid A. Reaction R05075. No gene is listed for this step.

[Further reactions]
  Lipid IIA => Lipid IIB. Palmitoylphosphatidylcholine + Lipid IIA <=> 2-Acyl-sn-glycero-3-phosphocholine + Lipid IIB (R12206, EC 2.3.1.251). Catalysed by lipid IVA palmitoyltransferase: AB870_18175.
  2,3,2'3'-Tetrakis(3-hydroxytetradecanoyl)-D-glucosaminyl-1,6-beta-D-glucosamine 1,4'-bisphosphate => Lipid IVB. Palmitoylphosphatidylcholine + 2,3,2'3'-Tetrakis(3-hydroxytetradecanoyl)-D-glucosaminyl-1,6-beta-D-glucosamine 1,4'-bisphosphate <=> 2-Acyl-sn-glycero-3-phosphocholine + Lipid IVB (R12187, EC 2.3.1.251). Catalysed by lipid IVA palmitoyltransferase: AB870_18175.
  Deacyl-lipid IVA => Deacyl-lipid IVB. Palmitoylphosphatidylcholine + Deacyl-lipid IVA <=> 2-Acyl-sn-glycero-3-phosphocholine + Deacyl-lipid IVB (R12200, EC 2.3.1.251). Catalysed by lipid IVA palmitoyltransferase: AB870_18175.
  KDO2-lipid A => (S)-2-Hydroxymyristate-modified lipid A. KDO2-lipid A + 2-Oxoglutarate + Oxygen <=> (S)-2-Hydroxymyristate-modified lipid A + Succinate + CO2 (R12210, EC 1.14.11.-). Catalysed by beta-hydroxylase: AB870_08275.
  KDO2-lipid A => C16-KDO2-lipid A. Palmitoylphosphatidylcholine + KDO2-lipid A <=> 2-Acyl-sn-glycero-3-phosphocholine + C16-KDO2-lipid A (R12211, EC 2.3.1.251). Catalysed by lipid IVA palmitoyltransferase: AB870_18175.
  3-Deoxy-D-manno-octulosonyl-lipid IV(A) + CMP-3-deoxy-D-manno-octulosonate <=> Di[3-deoxy-D-manno-octulosonyl]-lipid IV(A) + CMP (R06285, EC 2.4.99.13). Catalysed by 3-deoxy-D-manno-octulosonic-acid transferase: AB870_07685.

[Other genes on the map]
  AB870_12495: lipid
  AB870_07695: lipopolysaccharide heptosyltransferase I [K02841; EC 2.4.99.23]
  AB870_05125: lipopolysaccharide heptosyltransferase II [K02843; EC 2.4.99.24]
  AB870_10355: hypothetical protein [K02843; EC 2.4.99.24]
  AB870_20095: hypothetical protein [K19353; EC 2.7.8.-]

Name of this pathway: Lipopolysaccharide biosynthesis - Pandoraea faecigallinarum
KEGG pathway pfg00540
Class: Metabolism > Glycan biosynthesis and metabolism
